Target: Igfbp1
Organism: Mus musculus (translated from human by orthology)
Evidence: text mining, prediction, high-throughput screens or automatic expansion of pathway diagrams; not curated as such by hand
Identifier: P47876
Protein name: Insulin-like growth factor-binding protein 1

Text-mined or predicted regulation:
- Csnk1e acts on Igfbp1 [NetworKIN; PMID 17570479]
- Csnk2a2 (Casein kinase II subunit alpha') acts on Igfbp1 [NetworKIN; PMID 17570479]
- Igf1r acts on Igfbp1 [RLIMS-P; PMID 26714229]
- Ahr induces transcription of Igfbp1 [ExTRI, GEREDB; PMID 18055878, 18827440]
- Cebpg (CCAAT/enhancer-binding protein gamma) induces transcription of Igfbp1 [ExTRI; PMID 7692852, 8817653]
- Tp53 (Cellular tumor antigen p53) induces transcription of Igfbp1 [ExTRI, GEREDB; PMID 11672436, 18056423]
- Dbp (D site-binding protein) induces transcription of Igfbp1 [ExTRI; PMID 7692852]
- Dlx4 (Homeobox protein DLX-4) induces transcription of Igfbp1 [ExTRI; PMID 7678342]
- Esr1 (Estrogen receptor) induces transcription of Igfbp1 [ExTRI, PAZAR, DoRothEA confidence D; PMID 9014838]
- Fos (Protein c-Fos) represses transcription of Igfbp1 [GEREDB; PMID 10375014]
- Foxa2 (Hepatocyte nuclear factor 3-beta) induces transcription of Igfbp1 [ENCODE-proximal, ExTRI; PMID 7524494]
- Hnf1b (Hepatocyte nuclear factor 1-beta) induces transcription of Igfbp1 [ExTRI; PMID 7678342]
- Hoxa5 (Homeobox protein Hox-A5) induces transcription of Igfbp1 [ExTRI; PMID 12163409]
- Hr induces transcription of Igfbp1 [ExTRI; PMID 10226804]
- Irf8 (Interferon regulatory factor 8) induces transcription of Igfbp1 [ExTRI; PMID 16239257]
- Jun (Transcription factor Jun) represses transcription of Igfbp1 [ExTRI, GEREDB; PMID 10375014]
- Klf12 (Krueppel-like factor 12) induces transcription of Igfbp1 [ExTRI; PMID 23458459]
- Stat5b (Signal transducer and activator of transcription 5B) represses transcription of Igfbp1 [ExTRI, GEREDB; PMID 17426286]
- Transcription factors without a cited paper, each regulates transcription of Igfbp1: Creb1 [RegNetwork, TRED, DoRothEA confidence D]; Ctcf [ENCODE-distal, PAZAR, DoRothEA confidence D]; E2f1, Gata2 [PAZAR, DoRothEA confidence D]; E2f6, Mafk, Max, Tal1, Yy1 [ENCODE-distal]; Ep300, Jund [ENCODE-distal, ENCODE-proximal]; Etv4, Hbp1, Hhex, Mbd1, Rfx1, Sox13 [ReMap, DoRothEA confidence D]; Fosl2, Foxa1, Rxra, Tcf12, Tcf4 [ENCODE-proximal]; Hnf4a [ARACNe-GTEx, PAZAR, DoRothEA confidence D]; Mybl2 [JASPAR, ReMap, DoRothEA confidence C]